# Steroid degradation - Nocardioides panacisoli
KEGG pathway npc00984
Organism: Nocardioides panacisoli (Prokaryotes > Bacteria > Actinomycetota > Nocardioides)
Derived from the reference map by orthology, which does not show that the pathway is active here.
Class: Metabolism > Xenobiotics biodegradation and metabolism

Reactions
- Cholesterol => Cholest-4-en-3-one. Cholesterol + Oxygen <=> Cholest-4-en-3-one + Hydrogen peroxide (R01459, EC 1.1.3.6). Catalysed by cholesterol oxidase: KUV85_09405.
- Cholest-4-en-3-one => Delta4-Dafachronic acid. Cholest-4-en-3-one + 6 Reduced ferredoxin + 6 H+ + 3 Oxygen <=> Delta4-Dafachronic acid + 6 Oxidized ferredoxin + 4 H2O (R11357, EC 1.14.15.29). Catalysed by cholest-4-en-3-one 26-monooxygenase: KUV85_04395.
- Androstenedione => Androsta-1,4-diene-3,17-dione. Androstenedione + Acceptor <=> Androsta-1,4-diene-3,17-dione + Reduced acceptor (R09884, EC 1.3.99.4). Catalysed by 3-oxosteroid 1-dehydrogenase: KUV85_04260.
- Androsta-1,4-diene-3,17-dione => 9alpha-Hydroxyandrosta-1,4-diene-3,17-dione. Androsta-1,4-diene-3,17-dione + 2 Reduced ferredoxin + 2 H+ + Oxygen <=> 9alpha-Hydroxyandrosta-1,4-diene-3,17-dione + 2 Oxidized ferredoxin + H2O (R09860, EC 1.14.15.30). Catalysed by 3-ketosteroid 9alpha-monooxygenase subunit A: KUV85_04490, KUV85_12205; 3-ketosteroid 9alpha-monooxygenase subunit B: KUV85_04500.
- 3-Hydroxy-9,10-secoandrosta-1,3,5(10)-triene-9,17-dione => 3,4-Dihydroxy-9,10-secoandrosta-1,3,5(10)-triene-9,17-dione. 3-Hydroxy-9,10-secoandrosta-1,3,5(10)-triene-9,17-dione + Reduced FMN + Oxygen <=> 3,4-Dihydroxy-9,10-secoandrosta-1,3,5(10)-triene-9,17-dione + FMN + H2O (R09819, EC 1.14.14.12). Catalysed by 3-hydroxy-9,10-secoandrosta-1,3,5(10)-triene-9,17-dione monooxygenase: KUV85_04280; 3-hydroxy-9,10-secoandrosta-1,3,5(10)-triene-9,17-dione monooxygenase reductase component: KUV85_04295.
- 3,4-Dihydroxy-9,10-secoandrosta-1,3,5(10)-triene-9,17-dione => 3-Hydroxy-5,9,17-trioxo-4,5:9,10-disecoandrosta-1(10),2-dien-4-oate. 3,4-Dihydroxy-9,10-secoandrosta-1,3,5(10)-triene-9,17-dione + Oxygen <=> 3-Hydroxy-5,9,17-trioxo-4,5:9,10-disecoandrosta-1(10),2-dien-4-oate (R04597, EC 1.13.11.25). Catalysed by 3,4-dihydroxy-9,10-secoandrosta-1,3,5(10)-triene-9,17-dione 4,5-dioxygenase: KUV85_04290.
- 3-Hydroxy-5,9,17-trioxo-4,5:9,10-disecoandrosta-1(10),2-dien-4-oate => 3-[(3aS,4S,7aS)-7a-Methyl-1,5-dioxo-octahydro-1H-inden-4-yl]propanoate. 3-Hydroxy-5,9,17-trioxo-4,5:9,10-disecoandrosta-1(10),2-dien-4-oate + H2O <=> 3-[(3aS,4S,7aS)-7a-Methyl-1,5-dioxo-octahydro-1H-inden-4-yl]propanoate + (2Z,4Z)-2-Hydroxyhexa-2,4-dienoate (R09883, EC 3.7.1.17). Catalysed by 4,5:9,10-diseco-3-hydroxy-5,9,17-trioxoandrosta-1(10),2-diene-4-oate hydrolase: KUV85_04285.
- 3-[(3aS,4S,7aS)-7a-Methyl-1,5-dioxo-octahydro-1H-inden-4-yl]propanoate => 3-[(3aS,4S,7aS)-7a-Methyl-1,5-dioxo-octahydro-1H-inden-4-yl]propanoyl-CoA. ATP + 3-[(3aS,4S,7aS)-7a-Methyl-1,5-dioxo-octahydro-1H-inden-4-yl]propanoate + CoA <=> AMP + Diphosphate + 3-[(3aS,4S,7aS)-7a-Methyl-1,5-dioxo-octahydro-1H-inden-4-yl]propanoyl-CoA (R10769, EC 6.2.1.41). Catalysed by HIP---CoA ligase: KUV85_04315.
- 5alpha-Androstane-3,17-dione => Androstenedione. 5alpha-Androstane-3,17-dione + Acceptor <=> Androstenedione + Reduced acceptor (R01834, EC 1.3.99.5). Catalysed by 3-oxo-5alpha-steroid 4-dehydrogenase: KUV85_11715.
- 5-Androstene-3,17-dione <=> Androstenedione (R09955, EC 5.3.3.1). Catalysed by steroid Delta-isomerase: KUV85_11170, KUV85_11490.
